Protoheme biosynthesis in Leptospira semungkisensis

Class: Porphyrin-containing compound metabolism. Proteins placed by automatic annotation (unreviewed entries).

Sub-pathway: protoheme from protoporphyrin-IX
Step 1 of 1: protoporphyrin ferrochelatase (EC 4.98.1.1); coproporphyrin ferrochelatase (EC 4.99.1.9). Genes: hemH (EHO59_10040, A0A4R9FZG6)
  heme b + 2 H(+) = protoporphyrin IX + Fe(2+) [RHEA:22584]
  Fe-coproporphyrin III + 2 H(+) = coproporphyrin III + Fe(2+) [RHEA:49572]

Not placed at a step:
Member: coproporphyrinogen III oxidase (coproporphyrin-forming) (EC 1.3.3.15). Genes: hemG (EHO59_10025, A0A4R9G059)
  coproporphyrinogen III + 3 O2 = coproporphyrin III + 3 H2O2 [RHEA:43436]
